1,2-propanediol degradation in Atribacter laminatus

Class: Polyol metabolism. Proteins placed by automatic annotation (unreviewed entries).

Member: phosphate propanoyltransferase (EC 2.3.1.222). Genes: pduL (RT761_00615, A0A7T1F248)
  propanoyl-CoA + phosphate = propanoyl phosphate + CoA [RHEA:28046]
